# DNA replication - Ctenopharyngodon idella (grass carp)
KEGG pathway cide03030
Organism: Ctenopharyngodon idella (grass carp) (Eukaryotes > Animals > Fishes > Cypriniformes)
Genes are placed on KEGG's reference pathway by orthology. The organism may not use every step.
Class: Genetic Information Processing > Replication and repair

[Genes]
  mcm5 (127509082): DNA replication licensing factor MCM5 [K02209; EC 5.6.2.3]
  mcm7 (127494500): DNA replication licensing factor MCM7 [K02210; EC 5.6.2.3]
  mcm4 (127505743): DNA replication licensing factor MCM4 [K02212; EC 5.6.2.3]
  pola1 (127506005): DNA polymerase alpha subunit A [K02320; EC 2.7.7.7]
  pola2 (127517662): DNA polymerase alpha subunit B [K02321]
  pole (127513262): DNA polymerase epsilon catalytic subunit A [K02324; EC 2.7.7.7]
  pole2 (127498523): DNA polymerase epsilon subunit 2 [K02325; EC 2.7.7.7]
  127513493: LOW QUALITY PROTEIN: DNA polymerase epsilon subunit 2-like [K02325; EC 2.7.7.7]
  127518756: DNA polymerase epsilon subunit 2-like isoform X1 [K02325; EC 2.7.7.7]
  pole3 (127512327): DNA polymerase epsilon subunit 3 [K02326; EC 2.7.7.7]
  pold1 (127508485): DNA polymerase delta catalytic subunit [K02327; EC 2.7.7.7]
  127517128: DNA polymerase delta subunit 2-like [K02328]
  pold2 (127517358): DNA polymerase delta subunit 2 [K02328]
  mcm2 (127519742): DNA replication licensing factor MCM2 [K02540; EC 5.6.2.3]
  mcm6 (127514004): DNA replication licensing factor MCM6 [K02542; EC 5.6.2.3]
  prim1 (127505035): DNA primase small subunit [K02684; EC 2.7.7.102]
  prim2 (127524386): DNA primase large subunit [K02685]
  ssbp1 (127510524): single-stranded DNA-binding protein, mitochondrial [K03111]
  rnaseh1 (127502268): ribonuclease HI [K03469; EC 3.1.26.4]
  pold3 (127503970): DNA polymerase delta subunit 3 [K03504]
  pold4 (127517443): DNA polymerase delta subunit 4 [K03505]
  pole4 (127522602): DNA polymerase epsilon subunit 4 [K03506; EC 2.7.7.7]
  zgc:110269 (127503927): probable flap endonuclease 1 homolog [K04799; EC 3.1.-.-]
  fen1 (127505891): flap endonuclease 1 [K04799; EC 3.1.-.-]
  pcna (127520720): proliferating cell nuclear antigen [K04802]
  rpa1 (127496233): replication protein A 70 kDa DNA-binding subunit [K07466]
  rpa2 (127497566): replication protein A 32 kDa subunit [K10739]
  rpa3 (127500671): replication protein A 14 kDa subunit [K10740]
  dna2 (127524536): DNA replication ATP-dependent helicase/nuclease Dna2 [K10742; EC 5.6.2.3, 3.1.-.-]
  rnaseh2a (127509683): ribonuclease H2 subunit A [K10743; EC 3.1.26.4]
  rnaseh2b (127519105): ribonuclease H2 subunit B [K10744]
  rnaseh2c (127494369): ribonuclease H2 subunit C [K10745]
  lig1 (127500142): DNA ligase 1 [K10747; EC 6.5.1.1, 6.5.1.6, 6.5.1.7]
  rfc1 (127525142): replication factor C subunit 1 isoform X2 [K10754]
  rfc2 (127504136): replication factor C subunit 2 [K10755]
  rfc4 (127522089): replication factor C subunit 4 [K10755]
  rfc5 (127513539): replication factor C subunit 5 [K10756]
  rfc3 (127521492): replication factor C subunit 3 isoform X1 [K10756]
